Bacterial invasion of epithelial cells - Sphaerodactylus townsendi (Townsend's least gecko)
KEGG pathway stow05100
Organism: Sphaerodactylus townsendi (Townsend's least gecko) (Eukaryotes > Animals > Reptiles > Squamata)
Projected from a reference pathway through KEGG orthologs, so not all of it need apply to this organism.
Class: Human Diseases > Infectious disease: bacterial

[Interactions and regulation (reference wiring, genes placed by orthology)]
  125443695 [CDH1] activates CTNNB1/125433134 [CTNNB1].
  CTNNB1/125433134 [CTNNB1] is linked to CTNNA1/CTNNA3/CTNNA2 and ARHGAP10 (relation type not given).
  ARHGAP10 activates ACTG1 group (ACTG1, ACTB, 125424584 [ACTB_G1], 125432758 [ACTB_G1], 125437841 [ACTB_G1], 125437843 [ACTB_G1]).
  CBL ubiquitinates MET.
  MET phosphorylates GAB1.
  GAB1 activates PIK3R3 group (PIK3R3, PIK3R1, PIK3CB, PIK3CA, PIK3CD, 125432754 [PIK3R1_2_3], 125444496 [PIK3CA_B_D]) and CRKL/CRK/125444678 [CRK].
  PIK3R3 group activates CDC42.
  CDC42 activates WASL.
  WASL activates ACTR2 group (ACTR2, ACTR3, ACTR3B, ARPC5, ARPC5L, ARPC4, ARPC3, ARPC1A, ARPC1B, ARPC2, 125443377 [ACTR2]).
  ACTR2 group activates ACTG1 group.
  CRKL/CRK/125444678 [CRK] activates DOCK1.
  DOCK1 activates RAC1.
  RAC1 activates WASF1/WASF2.
  WASF1/WASF2 activates ACTR2 group.
  SRC activates CTTN/125434937 [CTTN].
  CTTN/125434937 [CTTN] activates DNM1/DNM2.
  FN1 activates ITGB1.
  ITGB1 activates ILK.
  ILK phosphorylates TGFB1I1.
  TGFB1I1 activates ACTG1 group.
  BCAR1 phosphorylates TGFB1I1.
  ARHGEF26 activates RHOG/125442978 [RHOG].
  RHOG/125442978 [RHOG] activates ELMO1/ELMO2/ELMO3.
  ELMO1/ELMO2/ELMO3 activates DOCK1.
  RHOA/125429442 [RHOA] activates ACTG1 group.
  VCL activates ACTG1 group.

[Genes]
  PIK3CB (125437957): phosphatidylinositol 4,5-bisphosphate 3-kinase catalytic subunit beta isoform [K00922; EC 2.7.1.153]
  PIK3CA (125438330): LOW QUALITY PROTEIN: phosphatidylinositol 4,5-bisphosphate 3-kinase catalytic subunit alpha isoform [K00922; EC 2.7.1.153]
  125444496: phosphatidylinositol 4,5-bisphosphate 3-kinase catalytic subunit alpha isoform-like isoform X1 [K00922; EC 2.7.1.153]
  PIK3CD (125445925): LOW QUALITY PROTEIN: phosphatidylinositol 4,5-bisphosphate 3-kinase catalytic subunit delta isoform [K00922; EC 2.7.1.153]
  DNM1 (125441686): dynamin-1 isoform X1 [K01528; EC 3.6.5.5]
  125433134: catenin beta-1-like isoform X1 [K02105]
  CTNNB1 (125441293): catenin beta-1 [K02105]
  125432754: phosphatidylinositol 3-kinase regulatory subunit beta-like [K02649]
  PIK3R3 (125433242): phosphatidylinositol 3-kinase regulatory subunit gamma [K02649]
  PIK3R1 (125436164): phosphatidylinositol 3-kinase regulatory subunit alpha isoform X1 [K02649]
  RAC1 (125430903): ras-related C3 botulinum toxin substrate 1 [K04392]
  CDC42 (125445651): cell division control protein 42 homolog isoform X1 [K04393]
  CRKL (125442799): crk-like protein isoform X1 [K04438]
  125444678: crk-like protein [K04438]
  CRK (125445863): adapter molecule crk isoform X1 [K04438]
  RHOA (125429059): transforming protein RhoA [K04513]
  125429442: transforming protein RhoA-like [K04513]
  CLTA (125436202): clathrin light chain A [K04644]
  CLTB (125429383): clathrin light chain B [K04645]
  CLTCL1 (125442406): clathrin heavy chain [K04646]
  CLTC (125445934): clathrin heavy chain [K04646]
  CBL (125441931): E3 ubiquitin-protein ligase CBL isoform X1 [K04707; EC 2.3.2.27]
  MET (125434856): hepatocyte growth factor receptor [K05099; EC 2.7.10.1]
  125443695: cadherin-1-like [K05689]
  CTNNA1 (125434496): catenin alpha [K05691]
  CTNNA3 (125438426): catenin alpha [K05691]
  CTNNA2 (125439649): catenin alpha [K05691]
  125424584: actin, clone 302-like [K05692]
  ACTG1 (125429156): actin, cytoplasmic 2 [K05692]
  ACTB (125431726): actin, cytoplasmic 1 [K05692]
  125432758: actin-like [K05692]
  125437841: actin, clone 302-like [K05692]
  125437843: actin, clone 302-like [K05692]
  VCL (125436229): vinculin isoform X1 [K05700]
  SRC (125432635): proto-oncogene tyrosine-protein kinase Src isoform X1 [K05704; EC 2.7.10.2]
  FN1 (125425836): fibronectin [K05717]
  ITGB1 (125440489): integrin beta-1 [K05719]
  BCAR1 (125443644): breast cancer anti-estrogen resistance protein 1 [K05726]
  WASF2 (125434682): WAS protein family, member 2 [K05748]
  WASF1 (125430713): WAS protein family, member 1 [K05753]
  ARPC5 (125425045): actin-related protein 2/3 complex subunit 5 [K05754]
  ARPC5L (125441908): actin-related protein 2/3 complex subunit 5-like protein [K05754]
  ARPC4 (125428484): actin-related protein 2/3 complex subunit 4 [K05755]
  ARPC3 (125442499): actin-related protein 2/3 complex subunit 3 [K05756]
  ARPC1A (125430835): actin-related protein 2/3 complex subunit 1A [K05757]
  ARPC1B (125430836): actin-related protein 2/3 complex subunit 1B [K05757]
  ARPC2 (125426631): actin-related protein 2/3 complex subunit 2 [K05758]
  TGFB1I1 (125444312): transforming growth factor beta-1-induced transcript 1 protein [K05760]
  CTTN (125425700): cortactin [K06106]
  125434937: cortactin [K06106]
  ILK (125431774): integrin-linked protein kinase [K06272; EC 2.7.11.1]
  CAV1 (125434888): caveolin-1 isoform X1 [K06278]
  SHC1 (125440647): SHC-transforming protein 1 isoform X1 [K06279]
  RHOG (125432091): rho-related GTP-binding protein RhoG [K07863]
  125442978: rho-related GTP-binding protein RhoG-like [K07863]
  GAB1 (125440113): GRB2-associated-binding protein 1 [K09593]
  ELMO1 (125440683): engulfment and cell motility protein 1 isoform X1 [K12366]
  125428090: caveolin-2-like [K12958]
  CAV2 (125435641): caveolin-2 [K12958]
  125429415: caveolin-3-like [K12959]
  DOCK1 (125437648): dedicator of cytokinesis protein 1 isoform X1 [K13708]
  MAD2L2 (125445438): LOW QUALITY PROTEIN: mitotic spindle assembly checkpoint protein MAD2B [K13728]
  ARHGAP10 (125439844): Rho GTPase-activating protein 10 [K13736]
  SEPTIN1 (125445090): septin 1 [K13737]
  CD2AP (125435682): CD2-associated protein [K13738]
  ARHGEF26 (125438256): rho guanine nucleotide exchange factor 26 [K13744]
  SEPTIN9 (125428145): septin 3/9/12 [K16938]
  SEPTIN12 (125431064): septin 3/9/12 [K16938]
  SEPTIN3 (125434693): septin 3/9/12 [K16938]
  SEPTIN8 (125428359): septin 6/8/11 [K16939]
  SEPTIN11 (125439815): septin 6/8/11 [K16939]
  SEPTIN6 (125442339): septin 6/8/11 [K16939]
  SEPTIN2 (125437850): septin 2 [K16942]
  125442803: septin 2 [K16942]
  ACTR2 (125435357): actin-related protein 2 [K17260]
  125443377: actin-related protein 2-B-like [K17260]
  SHC2 (125433261): SHC-transforming protein 2 [K17447]
  SHC3 (125436789): SHC-transforming protein 3 isoform X1 [K17448]
  ACTR3 (125426088): actin-related protein 3 [K18584]
  ACTR3B (125441145): actin-related protein 3B isoform X1 [K18584]
  ELMO2 (125433546): engulfment and cell motility protein 2 isoform X1 [K18985]
  ELMO3 (125443555): engulfment and cell motility protein 3 [K19241]
  DNM2 (125436871): dynamin-2 isoform X1 [K23484; EC 3.6.5.5]
  WASL (125434676): neural Wiskott-Aldrich syndrome protein isoform X1 [K23612]
